Ribosome 30S subunit in Sneathia vaginalis SN35

Genome GCF_000973085.1 (Fusobacteriota); 20 of 21 orthologous groups present.

- RpsA, Ribosomal protein S1 (COG0539): VC03_RS01335 (WP_046328323.1, 509 aa)
- RpsB, Ribosomal protein S2 (COG0052): VC03_RS04375 (WP_046328835.1, 258 aa)
- RpsC, Ribosomal protein S3 (COG0092): VC03_RS00550 (WP_046328189.1, 218 aa)
- RpsD, Ribosomal protein S4 or related protein (COG0522): VC03_RS02480 (WP_046328518.1, 195 aa)
- RpsE, Ribosomal protein S5 (COG0098): VC03_RS00605 (WP_192942070.1, 166 aa)
- RpsF, Ribosomal protein S6 (COG0360): VC03_RS04215 (WP_046328810.1, 95 aa)
- RpsG, Ribosomal protein S7 (COG0049): VC03_RS00500 (WP_046328179.1, 156 aa)
- RpsH, Ribosomal protein S8 (COG0096): VC03_RS00590 (WP_046328196.1, 131 aa)
- RpsI, Ribosomal protein S9 (COG0103): VC03_RS05920 (WP_046329110.1, 131 aa)
- RpsJ, Ribosomal protein S10 (COG0051): VC03_RS00515 (WP_046328182.1, 101 aa)
- RpsK, Ribosomal protein S11 (COG0100): VC03_RS02475 (WP_046328517.1, 128 aa)
- RpsL, Ribosomal protein S12 (COG0048): VC03_RS00495 (WP_046328178.1, 123 aa)
- RpsM, Ribosomal protein S13 (COG0099): VC03_RS02470 (WP_046328516.1, 121 aa)
- RpsN, Ribosomal protein S14 (COG0199): VC03_RS00585 (WP_046328195.1, 95 aa)
- RpsO, Ribosomal protein S15P/S13E (COG0184): VC03_RS00995 (WP_046328268.1, 85 aa)
- RpsP, Ribosomal protein S16 (COG0228): VC03_RS00790 (WP_046328233.1, 88 aa)
- RpsQ, Ribosomal protein S17 (COG0186): VC03_RS00565 (WP_052727638.1, 84 aa)
- RpsR, Ribosomal protein S18 (COG0238): VC03_RS04205 (WP_046328808.1, 77 aa)
- RpsS, Ribosomal protein S19 (COG0185): VC03_RS00540 (WP_046328187.1, 91 aa)
- RpsT, Ribosomal protein S20 (COG0268): VC03_RS05220 (WP_046328983.1, 87 aa)
Not found in this genome: RpsU (COG0828)
